(S)-3-hydroxy-3-methylglutaryl-CoA degradation in Marinobacter nitratireducens

Class: Metabolic intermediate metabolism. Proteins placed by automatic annotation (unreviewed entries).

Sub-pathway: acetoacetate from (S)-3-hydroxy-3-methylglutaryl-CoA
Step 1 of 1: hydroxymethylglutaryl-CoA lyase (EC 4.1.3.4). Genes: D777_00396 (A0A072N528)
  (3S)-3-hydroxy-3-methylglutaryl-CoA = acetoacetate + acetyl-CoA [RHEA:24404]
